Nucleotide Salvage Pathway in Bacillus horikoshii 20a
Subsystem of EMBL GEMs Bacillus horikoshii 20a, a genome-scale metabolic model of Bacillus horikoshii 20a. It holds 97 reactions and 59 genes.
The model file names no subsystems; reactions are grouped by the subsystem or pathway that their identifiers have in BiGG, VMH, KEGG or MetaCyc, so a group may be only a fragment of its pathway.

reaction | equation | compartment | EC | gene rule | PMID
2',3'-cyclic-nucleotide phosphodiesterase (UMP) (periplasm) | 2',3'-Cyclic UMP + H2O => 3'-UMP + H+ | periplasm | 3.1.4.16 | WP_088017783.1 | -
3'-nucleotidase (UMP) (periplasm) | 3'-UMP + H2O => Phosphate + Uridine | periplasm | 3.1.3.6 | WP_088017783.1 | -
2',3'-cyclic-nucleotide phosphodiesterase (CMP) (periplasm) | 2',3'-Cyclic CMP + H2O => 3'-cmp + H+ | periplasm | 3.1.4.16 | WP_088017783.1 | -
3'-nucleotidase (CMP) (periplasm) | 3'-cmp + H2O => Cytidine + Phosphate | periplasm | 3.1.3.6 | WP_088017783.1 | -
2',3'-cyclic-nucleotide phosphodiesterase (AMP) (periplasm) | 2',3'-Cyclic AMP + H2O => 3'-AMP + H+ | periplasm | 3.1.4.16 | WP_088017783.1 | -
3'-nucleotidase (AMP) (periplasm) | 3'-AMP + H2O => Adenosine + Phosphate | periplasm | 3.1.3.6 | WP_088017783.1 | -
2',3'-cyclic-nucleotide phosphodiesterase (GMP) (periplasm) | 2',3'-Cyclic GMP + H2O => 3'-GMP + H+ | periplasm | 3.1.4.16 | WP_088017783.1 | -
3'-nucleotidase (GMP) (periplasm) | 3'-GMP + H2O => Guanosine + Phosphate | periplasm | 3.1.3.6 | WP_088017783.1 | -
Adenylate kinase | AMP + ATP <=> 2 ADP | cytosol | 2.7.4.3 | B4U37_RS00760 [WP_010191514_1] | -
Adenylate cyclase | ATP => CAMP + Diphosphate | cytosol | 4.6.1.1 | - | -
3',5'-cyclic-nucleotide phosphodiesterase | CAMP + H2O => AMP + H+ | cytosol | 3.1.4.53 | WP_088020129.1 | -
Ap4A synthetase | 2 ATP + H+ => P1,P4-Bis(5'-adenosyl) tetraphosphate + Diphosphate | cytosol | 2.7.7 | lysS [WP_088018775_1] | -
Ap4A hydrolase | P1,P4-Bis(5'-adenosyl) tetraphosphate + H2O => 2 ADP + 2 H+ | cytosol | 3.6.1.41 | B4U37_RS04545 [WP_088017275_1] or B4U37_RS06435 [WP_088017560_1] or prpE [WP_088017681_1] | -
ATP amine hydrolysis (spontaneous) | ATP + H+ + H2O => ITP + Ammonium | cytosol | 3.5.4.18 | none (spontaneous) | -
Nucleoside-triphosphatase (ITP) | H2O + ITP => H+ + IDP + Phosphate | cytosol | 3.6.1.5 | rsgA [WP_088018079_1] or B4U37_RS17125 [WP_088019227_1] | -
Nucleoside triphosphate pyrophosphorylase (itp) | H2O + ITP => H+ + IMP + Diphosphate | cytosol | 3.6.1.8 | yabN [WP_088016642_1] or B4U37_RS16270 [WP_088019040_1] | -
Cytosine deaminase | Cytosine + H+ + H2O => Ammonium + Uracil | cytosol | 3.5.4.1 | B4U37_RS05500 [WP_088017420_1] | -
Deoxyuridine phosphorylase | Deoxyuridine + Phosphate <=> 2-Deoxy-D-ribose 1-phosphate + Uracil | cytosol | 2.4.2.4 | WP_088020292.1 | -
Purine-nucleoside phosphorylase (Deoxyadenosine) | Deoxyadenosine + Phosphate <=> 2-Deoxy-D-ribose 1-phosphate + Adenine | cytosol | 2.4.2.1 | deoD [WP_088018405_1] or B4U37_RS13275 [WP_088018614_1] | -
Purine-nucleoside phosphorylase (Deoxyguanosine) | Deoxyguanosine + Phosphate <=> 2-Deoxy-D-ribose 1-phosphate + Guanine | cytosol | 2.4.2.4 | deoD [WP_088018405_1] or B4U37_RS13275 [WP_088018614_1] | -
Purine-nucleoside phosphorylase (Deoxyinosine) | Deoxyinosine + Phosphate <=> 2-Deoxy-D-ribose 1-phosphate + Hypoxanthine | cytosol | 2.4.2.4 | deoD [WP_088018405_1] or B4U37_RS13275 [WP_088018614_1] | -
Thymidine phosphorylase | Phosphate + Thymidine <=> 2-Deoxy-D-ribose 1-phosphate + Thymine | cytosol | 2.4.2.4 | WP_088020292.1 | -
Hypoxanthine phosphoribosyltransferase (Hypoxanthine) | Hypoxanthine + 5-Phospho-alpha-D-ribose 1-diphosphate => IMP + Diphosphate | cytosol | 2.4.2.8 | hpt [WP_010191424_1] | -
Purine-nucleoside phosphorylase (Inosine) | Inosine + Phosphate <=> Hypoxanthine + Alpha-D-Ribose 1-phosphate | cytosol | 2.4.2.15 | deoD [WP_088018405_1] or B4U37_RS13275 [WP_088018614_1] | -
Purine-nucleoside phosphorylase (Adenosine) | Adenosine + Phosphate <=> Adenine + Alpha-D-Ribose 1-phosphate | cytosol | 2.4.2.1 | deoD [WP_088018405_1] or B4U37_RS13275 [WP_088018614_1] | -
Adenine deaminase | Adenine + H+ + H2O => Hypoxanthine + Ammonium | cytosol | 3.5.4.2 | B4U37_RS02355 [WP_088016895_1] or ade [WP_088020177_1] | -
Adenine phosphoribosyltransferase | Adenine + 5-Phospho-alpha-D-ribose 1-diphosphate => AMP + Diphosphate | cytosol | 2.4.2.8 | B4U37_RS15815 [WP_010195994_1] | -
Purine-nucleoside phosphorylase (Guanosine) | Guanosine + Phosphate <=> Guanine + Alpha-D-Ribose 1-phosphate | cytosol | 2.4.2.15 | deoD [WP_088018405_1] or B4U37_RS13275 [WP_088018614_1] | -
Guanine deaminase | Guanine + H+ + H2O => Ammonium + Xanthine | cytosol | 3.5.4.3 | WP_088018226.1 | -
Purine-nucleoside phosphorylase (Xanthosine) | Phosphate + Xanthosine <=> Alpha-D-Ribose 1-phosphate + Xanthine | cytosol | 2.4.2.1 | deoD [WP_088018405_1] or B4U37_RS13275 [WP_088018614_1] | -
Pyrimidine-nucleoside phosphorylase (uracil) | Phosphate + Uridine <=> Alpha-D-Ribose 1-phosphate + Uracil | cytosol | 2.4.2.3 | WP_088020292.1 | -
Uracil phosphoribosyltransferase | 5-Phospho-alpha-D-ribose 1-diphosphate + Uracil => Diphosphate + UMP | cytosol | 2.4.2.9 | pyrR [WP_088018059_1] or upp [WP_088019738_1] | -
5'-nucleotidase (UMP) | H2O + UMP => Phosphate + Uridine | cytosol | 3.1.3.5 | WP_088017783.1 or B4U37_RS10765 [WP_088018213_1] | -
Uridine kinase  ATPUridine | ATP + Uridine => ADP + H+ + UMP | cytosol | 2.7.1.48 | B4U37_RS01900 [WP_088016838_1] or udk [WP_088018937_1] | -
UMP kinase | ATP + UMP <=> ADP + UDP | cytosol | 2.7.4.4 | pyrH [WP_010193338_1] or cmk [WP_088018564_1] | -
Uridine kinase (GTP:Uridine) | GTP + Uridine => GDP + H+ + UMP | cytosol | 2.7.1.48 | B4U37_RS01900 [WP_088016838_1] or udk [WP_088018937_1] | -
Xanthine phosphoribosyltransferase | 5-Phospho-alpha-D-ribose 1-diphosphate + Xanthine => Diphosphate + Xanthosine 5'-phosphate | cytosol | 2.4.2.8 | purR [WP_088016636_1] or B4U37_RS06000 [WP_088017494_1] | -
5'-nucleotidase (XMP) | H2O + Xanthosine 5'-phosphate => Phosphate + Xanthosine | cytosol | 3.1.3.5 | WP_088017783.1 | -
Xanthosine hydrolase | H2O + Xanthosine => D-Ribose + Xanthine | cytosol | 3.2.2.1 | B4U37_RS04505 [WP_088017268_1] | -
Guanine phosphoribosyltransferase | Guanine + 5-Phospho-alpha-D-ribose 1-diphosphate => GMP + Diphosphate | cytosol | 2.4.2.8 | hpt [WP_010191424_1] | -
Guanylate kinase (GMP:ATP) | ATP + GMP <=> ADP + GDP | cytosol | 2.7.4.8 | gmk [WP_010193108_1] | -
5'-nucleotidase (GMP) | GMP + H2O => Guanosine + Phosphate | cytosol | 3.1.3.5 | WP_088017783.1 | -
Cytidylate kinase (CMP) | ATP + CMP <=> ADP + CDP | cytosol | 2.7.4.25 | cmk [WP_088018564_1] | -
Nucleoside-diphosphate kinase (ATP:CDP) | ATP + CDP <=> ADP + CTP | cytosol | 2.7.4.6 | ndk [WP_088018549_1] | -
Nucleoside-triphosphatase (CTP) | CTP + H2O => CDP + H+ + Phosphate | cytosol | 3.6.1.5 | rsgA [WP_088018079_1] | -
Ribonucleoside-diphosphate reductase (CDP) | CDP + Reduced thioredoxin => DCDP + H2O + Oxidized thioredoxin | cytosol | 1.17.4.1 | B4U37_RS10700 [WP_088018202_1] or WP_088020309.1 or (B4U37_RS06040 [WP_088017500_1] and B4U37_RS06045 [WP_088017501_1]) | -
Cytidylate kinase (dCMP) | ATP + DCMP <=> ADP + DCDP | cytosol | 2.7.4.25 | cmk [WP_088018564_1] | -
Nucleoside-diphosphate kinase (ATP:dCDP) | ATP + DCDP <=> ADP + DCTP | cytosol | 2.7.4.6 | ndk [WP_088018549_1] | -
Nucleoside triphosphate pyrophosphorylase (dctp) | DCTP + H2O => DCMP + H+ + Diphosphate | cytosol | 3.6.1.65 | B4U37_RS18955 [WP_010196852_1] or yabN [WP_088016642_1] or B4U37_RS04875 [WP_088017335_1] or mutY [WP_088017393_1] or B4U37_RS13670 [WP_088018671_1] | -
5'-nucleotidase (dCMP) | DCMP + H2O => Deoxycytidine + Phosphate | cytosol | 3.1.3.89 | WP_088017783.1 | -
Deoxycytidine deaminase | Deoxycytidine + H+ + H2O => Deoxyuridine + Ammonium | cytosol | 3.5.4.5 | WP_088018890.1 | -
Deoxyuridine kinase (ATP:Deoxyuridine) | ATP + Deoxyuridine => ADP + DUMP + H+ | cytosol | 2.7.1.21 | B4U37_RS20505 [WP_088019754_1] | -
5'-nucleotidase (dUMP) | DUMP + H2O => Deoxyuridine + Phosphate | cytosol | 3.1.3.89 | WP_088017783.1 or B4U37_RS10765 [WP_088018213_1] | -
Thymidylate synthase | DUMP + 5,10-Methylenetetrahydrofolate => 7,8-Dihydrofolate + DTMP | cytosol | 2.1.1.45 | B4U37_RS12250 [WP_088018466_1] | -
DTMP kinase | ATP + DTMP <=> ADP + DTDP | cytosol | 2.7.4.9 | WP_088016627.1 | -
Nucleoside-diphosphate kinase (ATP:dTDP) | ATP + DTDP <=> ADP + DTTP | cytosol | 2.7.4.6 | ndk [WP_088018549_1] | -
Nucleoside triphosphate pyrophosphorylase (dttp) | DTTP + H2O => DTMP + H+ + Diphosphate | cytosol | 3.6.1.19 | yabN [WP_088016642_1] | -
5'-nucleotidase (dTMP) | DTMP + H2O => Phosphate + Thymidine | cytosol | 3.1.3.89 | WP_088017783.1 or B4U37_RS10765 [WP_088018213_1] | -
Thymidine kinase (ATP:thymidine) | ATP + Thymidine => ADP + DTMP + H+ | cytosol | 2.7.1.21 | B4U37_RS20505 [WP_088019754_1] | -
Uridylate kinase (dUMP) | ATP + DUMP <=> ADP + DUDP | cytosol | 2.7.4.9 | pyrH [WP_010193338_1] or WP_088016627.1 or cmk [WP_088018564_1] | -
Nucleoside-diphosphate kinase (ATP:dUDP) | ATP + DUDP <=> ADP + DUTP | cytosol | 2.7.4.6 | ndk [WP_088018549_1] | -
Nucleoside triphosphate pyrophosphorylase (ctp) | CTP + H2O => CMP + H+ + Diphosphate | cytosol | 3.6.1.8 | B4U37_RS18955 [WP_010196852_1] or yabN [WP_088016642_1] or B4U37_RS04875 [WP_088017335_1] or mutY [WP_088017393_1] or B4U37_RS13670 [WP_088018671_1] | -
Diguanylate cyclase | 2 GTP => 2 Diphosphate + Cyclic diguanosine monophosphate | cytosol | - | B4U37_RS08540 [WP_010192535_1] or B4U37_RS01805 [WP_088016822_1] or B4U37_RS04600 [WP_088017285_1] or B4U37_RS06795 [WP_088017616_1] or B4U37_RS14055 [WP_088018733_1] or WP_088019012.1 or WP_088019407.1 or B4U37_RS21345 [WP_088019999_1] | -
GTP amine hydrolysis (spontaneous) | GTP + H+ + H2O => Ammonium + XTP | cytosol | - | none (spontaneous) | -
Nucleoside triphosphate pyrophosphorylase (xtp) | H2O + XTP => H+ + Diphosphate + Xanthosine 5'-phosphate | cytosol | 3.6.1.66 | B4U37_RS16270 [WP_088019040_1] | -
Linear diguanylate phosphodiesterase | H2O + 5-Phosphoguanylyl(3->5)guanosine => 2 GMP + H+ | cytosol | - | - | -
Nucleoside-diphosphate kinase (ATP:GDP) | ATP + GDP <=> ADP + GTP | cytosol | 2.7.4.6 | ndk [WP_088018549_1] | -
Nucleoside-diphosphate kinase (ATP:UDP) | ATP + UDP <=> ADP + UTP | cytosol | 2.7.4.6 | ndk [WP_088018549_1] | -
Nucleoside triphosphate pyrophosphorylase (utp) | H2O + UTP => H+ + Diphosphate + UMP | cytosol | 3.6.1.8 | yabN [WP_088016642_1] | -
Nicotinate-nucleotide adenylyltransferase | ATP + H+ + Nicotinate D-ribonucleotide <=> Deamino-NAD+ + Diphosphate | cytosol | 2.7.7.18 | B4U37_RS10805 [WP_088018220_1] or WP_088018918.1 | -
5'-nucleotidase (UMP) | H2O + UMP => Phosphate + Uridine | periplasm | 3.1.3.5 | B4U37_RS18675 [WP_088019446_1] | -
5'-nucleotidase (CMP) | CMP + H2O => Cytidine + Phosphate | cytosol | 3.1.3.91 | WP_088017783.1 | -
Cytidine deaminase | Cytidine + H+ + H2O => Ammonium + Uridine | cytosol | 3.5.4.5 | WP_088018890.1 | -
ATP:cytidine 5'-phosphotransferase | ATP + Cytidine => ADP + CMP + H+ | cytosol | 2.7.1.48 | udk [WP_088018937_1] | -
Cytidine kinase (GTP) | Cytidine + GTP => CMP + GDP + H+ | cytosol | 2.7.1.48 | B4U37_RS01900 [WP_088016838_1] or udk [WP_088018937_1] | -
5'-nucleotidase (AMP) | AMP + H2O => Adenosine + Phosphate | cytosol | 3.1.3.5 | WP_088017783.1 | -
Adenosine deaminase | Adenosine + H+ + H2O => Inosine + Ammonium | cytosol | 3.5.4.4 | add [WP_088016707_1] | -
Inosine hydrolase | H2O + Inosine => Hypoxanthine + D-Ribose | cytosol | 3.2.2.8 | B4U37_RS04505 [WP_088017268_1] | -
Adenosine kinase | Adenosine + ATP => ADP + AMP + H+ | cytosol | 2.7.1.74 | B4U37_RS00105 [WP_063559058_1] | -
Nucleoside-triphosphatase (GTP) | GTP + H2O => GDP + H+ + Phosphate | cytosol | 3.6.5.6 | rsgA [WP_088018079_1] | -
Nucleoside triphosphate pyrophosphorylase (gtp) | GTP + H2O => GMP + H+ + Diphosphate | cytosol | 3.6.1.8 | B4U37_RS14690 [WP_010194680_1] or yabN [WP_088016642_1] or B4U37_RS04875 [WP_088017335_1] | -
Nucleoside triphosphate pyrophosphorylase (atp) | ATP + H2O => AMP + H+ + Diphosphate | cytosol | 3.6.1.8 | yabN [WP_088016642_1] | -
Ribonucleoside-diphosphate reductase (ADP) | ADP + Reduced thioredoxin => DADP + H2O + Oxidized thioredoxin | cytosol | 1.17.4.1 | B4U37_RS10700 [WP_088018202_1] or WP_088020309.1 or (B4U37_RS06040 [WP_088017500_1] and B4U37_RS06045 [WP_088017501_1]) | -
Deoxyadenylate kinase | ATP + DAMP <=> ADP + DADP | cytosol | 2.7.4.3 | B4U37_RS00760 [WP_010191514_1] or B4U37_RS12685 [WP_088018533_1] | -
Nucleoside-diphosphate kinase (ATP:dADP) | ATP + DADP <=> ADP + DATP | cytosol | 2.7.4.6 | ndk [WP_088018549_1] | -
DATP amine hydrolysis (spontaneous) | DATP + H+ + H2O => DITP + Ammonium | cytosol | - | none (spontaneous) | -
Nucleoside triphosphate pyrophosphorylase (ditp) | DITP + H2O => DIMP + H+ + Diphosphate | cytosol | 3.6.1.66 | yabN [WP_088016642_1] or B4U37_RS16270 [WP_088019040_1] | -
5'-nucleotidase (dIMP) | DIMP + H2O => Deoxyinosine + Phosphate | cytosol | - | - | -
Nucleoside triphosphate pyrophosphorylase (datp) | DATP + H2O => DAMP + H+ + Diphosphate | cytosol | 3.6.1.19 | yabN [WP_088016642_1] | -
5'-nucleotidase (dAMP) | DAMP + H2O => Deoxyadenosine + Phosphate | cytosol | 3.1.3.89 | WP_088017783.1 | -
Deoxyadenosine deaminase | Deoxyadenosine + H+ + H2O => Deoxyinosine + Ammonium | cytosol | 3.5.4.4 | add [WP_088016707_1] | -
Ribonucleoside-diphosphate reductase (GDP) | GDP + Reduced thioredoxin => DGDP + H2O + Oxidized thioredoxin | cytosol | 1.17.4.1 | B4U37_RS10700 [WP_088018202_1] or WP_088020309.1 or (B4U37_RS06040 [WP_088017500_1] and B4U37_RS06045 [WP_088017501_1]) | -
Deoxyguanylate kinase (dGMP:ATP) | ATP + DGMP <=> ADP + DGDP | cytosol | 2.7.4.8 | gmk [WP_010193108_1] | -
Nucleoside-diphosphate kinase (ATP:dGDP) | ATP + DGDP <=> ADP + DGTP | cytosol | 2.7.4.6 | ndk [WP_088018549_1] | -
Nucleoside triphosphate pyrophosphorylase (dgtp) | DGTP + H2O => DGMP + H+ + Diphosphate | cytosol | 3.6.1.19 | B4U37_RS14690 [WP_010194680_1] or yabN [WP_088016642_1] or B4U37_RS04875 [WP_088017335_1] | -
5'-nucleotidase (dGMP) | DGMP + H2O => Deoxyguanosine + Phosphate | cytosol | 3.1.3.89 | WP_088017783.1 | -
Ribonucleoside-diphosphate reductase (UDP) | Reduced thioredoxin + UDP => DUDP + H2O + Oxidized thioredoxin | cytosol | 1.17.4.1 | B4U37_RS10700 [WP_088018202_1] or WP_088020309.1 or (B4U37_RS06040 [WP_088017500_1] and B4U37_RS06045 [WP_088017501_1]) | -